L-serine biosynthesis in Corynebacterium mycetoides

Class: Amino-acid biosynthesis. Proteins placed by automatic annotation (unreviewed entries).

Sub-pathway: L-serine from 3-phospho-D-glycerate
Step 1 of 3: phosphoglycerate dehydrogenase (EC 1.1.1.95); 2-oxoglutarate reductase (EC 1.1.1.399). Genes: SAMN04488535_0395 (A0A1G9M311)
  (2R)-3-phosphoglycerate + NAD(+) = 3-phosphooxypyruvate + NADH + H(+) [RHEA:12641]
  (R)-2-hydroxyglutarate + NAD(+) = 2-oxoglutarate + NADH + H(+) [RHEA:49612]
Step 2 of 3: phosphoserine transaminase (EC 2.6.1.52). Genes: serC (SAMN04488535_0080, A0A1G9LAV1)
  O-phospho-L-serine + 2-oxoglutarate = 3-phosphooxypyruvate + L-glutamate [RHEA:14329]
  4-(phosphooxy)-L-threonine + 2-oxoglutarate = (R)-3-hydroxy-2-oxo-4-phosphooxybutanoate + L-glutamate [RHEA:16573]
Step 3 of 3: phosphoserine phosphatase (EC 3.1.3.3). Genes: SAMN04488535_1191 (A0A1G9NVZ4)
  O-phospho-L-serine + H2O = L-serine + phosphate [RHEA:21208]
  O-phospho-D-serine + H2O = D-serine + phosphate [RHEA:24873]
